Exchange and demand reactions in Ornithinibacillus halophilus IBRC M 10683
Subsystem of EMBL GEMs Ornithinibacillus halophilus IBRC M 10683, a genome-scale metabolic model of Ornithinibacillus halophilus IBRC M 10683. It holds 161 reactions.

Boundary reactions, extracellular space, both ways: D-Glucose; H2O; 2-Dehydro-D-gluconate; H+; 2-Phosphoglycolate; L-Leucine; 3'-AMP; 3'-cmp; 3'-GMP; 3-Methylbutanoic acid; L-alanine-D-glutamate-meso-2,6-diaminoheptanedioate; 3'-UMP; 4-Hydroxybenzaldehyde; L-Alanine; Chloride; 5-Methylthio-D-ribose; 6-Phospho-D-gluconate; Dextrin; L-Arabinose; L Arabinitol; 4-Aminobutanoate; Acetoacetate; Acetaldehyde; Acetate; Choline; N-Acetylneuraminate; Phosphate; Riboflavin; Adenosine; Ammonium; Adenine; Agmatine; L-Malate; D-Alanyl-D-alanine; D-Alanine; L-Glutamine; Glycine; L-Threonine; L-Arginine; Allantoin; Cys-Gly; Maltose; Amylose (n=300 repeat units, alpha-1,4-glc); N-Acetyl-D-glucosamine(anhydrous)N-Acetylmuramic acid; Fe3+; L-Lysine; L-Aspartate; L-Phenylalanine; Potassium; L-Proline; Beta-Alanine; Methanol; Butyrate (n-C4:0); Benzaldehyde; Benzoate; Calcium; 1,5-Diaminopentane; Catechol; Choline sulfate; Citrate; Magnesium; Mn2+; Co2+; Zinc; Succinate; Formate; Oxalate; CO2; L-Carnitine; Cu2+; Cu+; O2; L-Glutamate; Cytidine; Deoxyadenosine; DAMP; Decanoate (n-C10:0); DCMP; Deoxycytidine; Dihydroxyacetone; Deoxyribose; D-Serine; Deoxyuridine; D-Galacturonate; Ethanolamine; Ethanol; H2; Fe2+; Fumarate; Glycerophosphoglycerol; Galactitol; Reduced glutathione; D-Gluconate; D-Glucuronate; Glycerol 3-phosphate; Glycine betaine; Glycogen (n=1500 repeat units) (glc alpha 1,4/6 glc); Glycerol; Oxidized glutathione; Hydrogen peroxide; Guanine; Hydrogen sulfide; Protoheme; Hexanesulfonate; L-Histidine; 4-Hydroxyphenylacetate; Hypoxanthine; Taurine; L-Idonate; L-Isoleucine; L-Lactate; Maltotetraose; D-Mannose 1-phosphate; Two linked disacharide pentapeptide murein units (uncrosslinked, middle of chain); Two disacharide linked murein units, pentapeptide crosslinked tetrapeptide (A2pm->D-ala) (middle of chain); Two disacharide linked murein units, pentapeptide corsslinked tripeptide (A2pm->A2pm) (middle of chain); Three linked disacharide pentapeptide murein units (uncrosslinked, middle of chain); Three disacharide linked murein units (pentapeptide crosslinked tetrapeptide (A2pm->D-ala) tetrapeptide corsslinked tetrapeptide (A2pm->D-ala)) (middle of chain); Two disacharide linked murein units, tetrapeptide corsslinked tetrapeptide (A2pm->D-ala) (middle of chain); Three disacharide linked murein units (tetrapeptide crosslinked tetrapeptide (A2pm->D-ala) & tetrapeptide corsslinked tetrapeptide (A2pm->D-ala)) (middle of chain); Two linked disacharide pentapeptide and tetrapeptide murein units (uncrosslinked, middle of chain); Two linked disacharide tetrapeptide murein units (uncrosslinked, middle of chain); Two linked disacharide tetrapeptide and tripeptide murein units (uncrosslinked, middle of chain); Two linked disacharide pentapeptide and tripeptide murein units (uncrosslinked, middle of chain); L-Methionine; L Methionine S oxide; Molybdate; Undecaprenyl-diphospho-N-acetylmuramoyl-(N-acetylglucosamine)-L-ala-D-glu-meso-2,6-diaminopimeloyl-D-ala-D-ala; Undecaprenyl diphosphate; NMN; Nitrite; UMP; Nitrate; Uridine; Undecaprenyl diphosphate galactose-rhamnose-mannose-abequose-acetyl; Octanoate (n-C8:0); (R)-Pantothenate; Propionate (n-C3:0); L-Prolinylglycine; Pyruvate; Sulfate; Urate; L-Tryptophan; L-Tyrosine; L-Valine; Spermidine; D-Sorbitol; Thymidine; Thymine; Trimethylamine.
Boundary reactions, extracellular space, both ways: Trimethylamine N-oxide; Toluene; Trehalose; Tetradecenoate (n-C14:1); Undecaprenyl phosphate; Uracil.
Boundary reactions, cytosol, leaves the system: 2-Octaprenyl-6-hydroxyphenol; 4-Hydroxy-benzyl alcohol; Bis-molybdopterin guanine dinucleotide; (2R,4S)-2-methyl-2,3,3,4-tetrahydroxytetrahydrofuran; Oxamate.